# Styrene degradation - Diaphorobacter limosus
KEGG pathway dls00643
Organism: Diaphorobacter limosus (Prokaryotes > Bacteria > Betaproteobacteria > Diaphorobacter)
Genes are placed on KEGG's reference pathway by orthology. The organism may not use every step.
Class: Metabolism > Xenobiotics biodegradation and metabolism

Reactions
- 4-Maleylacetoacetate <=> 4-Fumarylacetoacetate (R03181, EC 5.2.1.2). Catalysed by maleylacetoacetate isomerase: maiA (P4826_04230), maiA (P4826_05235).
- 4-Fumarylacetoacetate => Fumarate + Acetoacetate. Acetoacetate + Fumarate <=> 4-Fumarylacetoacetate + H2O (R01364, EC 3.7.1.2). Catalysed by fumarylacetoacetate (FAA) hydrolase: P4826_05230, P4826_10765.
- Acrylamide => Acrylic acid. Acrylic acid + Ammonia <=> Acrylamide + H2O (R05551, EC 3.5.1.4). Catalysed by amidase: P4826_01935.
- 2-Phenylacetamide => Phenylacetic acid. 2-Phenylacetamide + H2O <=> Phenylacetic acid + Ammonia (R02540, EC 3.5.1.4). Catalysed by amidase: P4826_01935.
